Roseitalea-porphyridii (paromita98/RECONSTRUCTION-OF-GENOME-SCALE-METABOLIC-MODEL): peptidoglycan maturation (meso-diaminopimelate containing)
Organism: Roseitalea porphyridii
10 reactions and 1 gene.

reaction | equation | compartment | EC | gene rule | PMID
murein D,D-carboxypeptidase (murein5p5p) (periplasm) | H2O + two linked disacharide pentapeptide murein units (uncrosslinked, middle of chain) ⇌ D-Alanine + two linked disacharide pentapeptide and tetrapeptide murein units (uncrosslinked, middle of chain) | cytosol | 3.4.16.4 | NZ_CP036532_1_1736608_1738872 | -
murein D,D-carboxypeptidase (murein5px4p) (periplasm) | D-Alanine + two disacharide linked murein units, tetrapeptide corsslinked tetrapeptide (A2pm->D-ala) (middle of chain) → H2O + two disacharide linked murein units, pentapeptide crosslinked tetrapeptide (A2pm->D-ala) (middle of chain) | cytosol | 3.4.16.4 | NZ_CP036532_1_1736608_1738872 | -
murein L,D-carboxypeptidase (murein5px4p) (periplasm) | H2O + two disacharide linked murein units, pentapeptide crosslinked tetrapeptide (A2pm->D-ala) (middle of chain) ⇌ Ala-Ala + two disacharide linked murein units, tripeptide crosslinked tetrapeptide (A2pm->D-ala) (middle of chain) | cytosol | 3.4.17.13 | - | -
murein L,D-carboxypeptidase (murein5p5p) (periplasm) | H2O + two linked disacharide pentapeptide murein units (uncrosslinked, middle of chain) ⇌ Ala-Ala + two linked disacharide pentapeptide and tripeptide murein units (uncrosslinked, middle of chain) | cytosol | 3.4.17.13 | - | -
murein D,D-carboxypeptidase (murein5p3p) (periplasm) | H2O + two linked disacharide pentapeptide and tripeptide murein units (uncrosslinked, middle of chain) ⇌ D-Alanine + two linked disacharide tetrapeptide and tripeptide murein units (uncrosslinked, middle of chain) | cytosol | 3.4.16.4 | NZ_CP036532_1_1736608_1738872 | -
murein D,D-carboxypeptidase (murein5px4px4p) (periplasm) | D-Alanine + three disacharide linked murein units (tetrapeptide crosslinked tetrapeptide (A2pm->D-ala) & tetrapeptide corsslinked tetrapeptide (A2pm->D-ala)) (middle of chain) → H2O + three disacharide linked murein units (pentapeptide crosslinked tetrapeptide (A2pm->D-ala) tetrapeptide corsslinked tetrapeptide (A2pm->D-ala)) (middle of chain) | cytosol | 3.4.16.4 | NZ_CP036532_1_1736608_1738872 | -
murein D,D-carboxypeptidase (murein5p4p) (periplasm) | H2O + two linked disacharide pentapeptide and tetrapeptide murein units (uncrosslinked, middle of chain) ⇌ D-Alanine + two linked disacharide tetrapeptide murein units (uncrosslinked, middle of chain) | cytosol | 3.4.16.4 | NZ_CP036532_1_1736608_1738872 | -
murein L,D-carboxypeptidase (murein4p4p) (periplasm) | H2O + two linked disacharide tetrapeptide murein units (uncrosslinked, middle of chain) ⇌ D-Alanine + two linked disacharide tetrapeptide and tripeptide murein units (uncrosslinked, middle of chain) | cytosol | 3.4.17.13 | - | -
murein L,D-carboxypeptidase (murein4p3p) (periplasm) | H2O + two linked disacharide tetrapeptide and tripeptide murein units (uncrosslinked, middle of chain) ⇌ D-Alanine + two linked disacharide tripeptide murein units (uncrosslinked, middle of chain) | cytosol | 3.4.17.13 | - | -
murein L,D-carboxypeptidase (murein5px3p) (periplasm) | H2O + two disacharide linked murein units, pentapeptide corsslinked tripeptide (A2pm->A2pm) (middle of chain) → Ala-Ala + two disacharide linked murein units, tripeptide crosslinked tripeptide (A2pm->A2pm) (middle of chain) | cytosol | 3.4.17.13 | - | -